Glutamate metabolism in Eubacterium ramulus ERR1022349
Subsystem of AGORA2 Eubacterium ramulus ERR1022349, a genome-scale metabolic model of Eubacterium ramulus ERR1022349, version 2.01. It holds 5 reactions and 8 genes.

- D-Glutamate ⇌ L-glutamate in the cytosol. glutamate racemase (EC 5.1.1.3), encoded by ERR1022349.contigs.RAST.CDS.898.
- ATP + L-glutamate + Ammonium → ADP + L-glutamine + H+ + phosphate in the cytosol. Glutamine Synthetase (EC 6.3.1.2), encoded by ERR1022349.contigs.RAST.CDS.1394 or ERR1022349.contigs.RAST.CDS.1600.
- L-glutamine + H2O → L-glutamate + Ammonium in the cytosol. glutaminase (EC 1.4.1.13, 1.4.7.1, 3.5.1.2, 3.5.1.38, 4.3.3.6, 6.3.4.2, 6.3.5.2, 6.3.5.4, 6.3.5.5), encoded by ERR1022349.contigs.RAST.CDS.613.
- L-glutamate + H2O + NADP+ ⇌ 2-Oxoglutarate + H+ + NADPH + Ammonium in the cytosol. glutamate dehydrogenase (NADP) (EC 1.4.1.4), encoded by ERR1022349.contigs.RAST.CDS.1725.
- 2 L-glutamate + NADP+ ⇌ 2-Oxoglutarate + L-glutamine + H+ + NADPH in the cytosol. L-Glutamate:NADP+ oxidoreductase (transaminating) (EC 1.4.1.13), encoded by ERR1022349.contigs.RAST.CDS.1572 and (ERR1022349.contigs.RAST.CDS.3139 or ERR1022349.contigs.RAST.CDS.1571).

Genes: ERR1022349.contigs.RAST.CDS.1394, ERR1022349.contigs.RAST.CDS.1600, ERR1022349.contigs.RAST.CDS.1725, ERR1022349.contigs.RAST.CDS.613, ERR1022349.contigs.RAST.CDS.1572, ERR1022349.contigs.RAST.CDS.3139, ERR1022349.contigs.RAST.CDS.1571, ERR1022349.contigs.RAST.CDS.898